Pathway: Nicotinate and nicotinamide metabolism - Psilocybe cubensis (magic mushroom)
KEGG pathway pcub00760
Organism: Psilocybe cubensis (magic mushroom) (Eukaryotes > Fungi > Basidiomycetes > Agaricomycetes)
Genes are placed on KEGG's reference pathway by orthology. The organism may not use every step.
Only part of this genome's gene assignments is listed here.
Class: Metabolism > Metabolism of cofactors and vitamins

NAD biosynthesis, aspartate => quinolinate => NAD (module M00115, partly present)
1) L-Aspartate => Iminoaspartate. Reaction R00481 or R07410 or R07407.
2) Iminoaspartate => Quinolinate. Reaction R04292.
3) Quinolinate => Nicotinate D-ribonucleotide. Nicotinate D-ribonucleotide + Diphosphate + CO2 <=> Quinolinate + 5-Phospho-alpha-D-ribose 1-diphosphate (R03348, EC 2.4.2.19). Catalysed by nicotinate-nucleotide pyrophosphorylase (carboxylating): JR316_0004860.
4) Nicotinate D-ribonucleotide <=> Deamino-NAD+. ATP + Nicotinate D-ribonucleotide <=> Diphosphate + Deamino-NAD+ (R03005, EC 2.7.7.1, 2.7.7.18). Catalysed by nicotinamide mononucleotide adenylyltransferase: JR316_0002411.
5) Deamino-NAD+ => NAD+. ATP + Deamino-NAD+ + L-Glutamine + H2O <=> AMP + Diphosphate + NAD+ + L-Glutamate (R00257, EC 6.3.5.1). Catalysed by NAD+ synthase (glutamine-hydrolysing): JR316_0008044.

Further reactions
Succinate semialdehyde => Succinate. Succinate semialdehyde + NAD+ + H2O <=> Succinate + NADH + H+ (R00713, EC 1.2.1.16). Catalysed by succinate-semialdehyde dehydrogenase / glutarate-semialdehyde dehydrogenase: JR316_0004395.
Succinate semialdehyde => Succinate. Succinate semialdehyde + NADP+ + H2O <=> Succinate + NADPH + H+ (R00714, EC 1.2.1.16, 1.2.1.79). Catalysed by succinate-semialdehyde dehydrogenase / glutarate-semialdehyde dehydrogenase: JR316_0004395.
Nicotinate D-ribonucleotide => Nicotinate D-ribonucleoside. Nicotinate D-ribonucleotide + H2O <=> Nicotinate D-ribonucleoside + Orthophosphate (R03346, EC 3.1.3.5, 3.1.3.-). Catalysed by 5'-nucleotidase: JR316_0003659; pyrimidine and pyridine-specific 5'-nucleotidase: JR316_0004834.
Nicotinate D-ribonucleoside <=> Nicotinate. Nicotinate D-ribonucleoside + Orthophosphate <=> Nicotinate + alpha-D-Ribose 1-phosphate + H+ (R02295, EC 2.4.2.1). Catalysed by purine-nucleoside phosphorylase: JR316_0013115.
Nicotinate D-ribonucleoside => Nicotinate D-ribonucleotide. Nicotinate D-ribonucleotide + ADP <=> Nicotinate D-ribonucleoside + ATP (R03347, EC 2.7.1.173). Catalysed by nicotinamide/nicotinate riboside kinase: JR316_0002117.
Deamino-NAD+ => Nicotinate D-ribonucleotide. Deamino-NAD+ + H2O <=> AMP + Nicotinate D-ribonucleotide (R03004, EC 3.6.1.22). Catalysed by NAD+ diphosphatase: JR316_0003858.
NAD+ => Nicotinamide D-ribonucleotide. NAD+ + H2O <=> AMP + Nicotinamide D-ribonucleotide (R00103, EC 3.6.1.22). Catalysed by NAD+ diphosphatase: JR316_0003858.
Nicotinamide D-ribonucleotide <=> NAD+. ATP + Nicotinamide D-ribonucleotide <=> Diphosphate + NAD+ (R00137, EC 2.7.7.1, 2.7.7.18). Catalysed by nicotinamide mononucleotide adenylyltransferase: JR316_0002411.
NAD+ => NADP+. ATP + NAD+ <=> ADP + NADP+ (R00104, EC 2.7.1.23). Catalysed by NAD+ kinase: JR316_0002185, JR316_0009838.
NAD+ => Nicotinamide. NAD+ + Histone N6-acetyl-L-lysine + H2O <=> Nicotinamide + Histone-L-lysine + O-Acetyl-ADP-ribose + H+ (R10633, EC 2.3.1.286). Catalysed by NAD-dependent protein deacetylase SIR2: JR316_0000601, JR316_0007335; NAD-dependent protein deacetylase/lipoamidase sirtuin 4: JR316_0007996; NAD-dependent protein deacetylase sirtuin 5: JR316_0004710.
NAD+ => Nicotinamide. NAD+ + Protein N6-acetyl-L-lysine + H2O <=> Nicotinamide + Protein lysine + O-Acetyl-ADP-ribose + H+ (R10634, EC 2.3.1.286). Catalysed by NAD-dependent protein deacetylase SIR2: JR316_0000601, JR316_0007335; NAD-dependent protein deacetylase/lipoamidase sirtuin 4: JR316_0007996; NAD-dependent protein deacetylase sirtuin 5: JR316_0004710.
NAD+ <=> NADP+. NADPH + NAD+ + H+ <=> NADP+ + NADH + H+ (R13176, EC 7.1.1.1). Catalysed by proton-translocating NAD(P)+ transhydrogenase: JR316_0003393.
Nicotinamide D-ribonucleotide => Nicotinamide-beta-riboside. Nicotinamide D-ribonucleotide + H2O <=> Nicotinamide-beta-riboside + Orthophosphate (R02323, EC 3.1.3.5, 3.1.3.-). Catalysed by 5'-nucleotidase: JR316_0003659; pyrimidine and pyridine-specific 5'-nucleotidase: JR316_0004834.
Nicotinamide-beta-riboside <=> Nicotinamide. Nicotinamide-beta-riboside + Orthophosphate <=> Nicotinamide + alpha-D-Ribose 1-phosphate (R02294, EC 2.4.2.1). Catalysed by purine-nucleoside phosphorylase: JR316_0013115.
Nicotinamide-beta-riboside => Nicotinamide D-ribonucleotide. ATP + Nicotinamide-beta-riboside <=> ADP + Nicotinamide D-ribonucleotide (R02324, EC 2.7.1.22). Catalysed by nicotinamide/nicotinate riboside kinase: JR316_0002117.
